Clusters of the STRING functional association network
Organism: Brevibacillus laterosporus DSM 25

Mixed, incl. Helix-turn-helix XRE-family like proteins, and Cyclic nucleotide-binding domain: C4A76_02775, C4A76_23085, C4A76_23080, C4A76_03670, C4A76_04645, C4A76_04420, GCA_000374385_00945, C4A76_04405, C4A76_04400, C4A76_04395, C4A76_04385, C4A76_04380, C4A76_23550, C4A76_23530, C4A76_10125, GCA_000374385_01563, C4A76_10065, GCA_000374385_01565, C4A76_10060, C4A76_10055, C4A76_10050, C4A76_09890, C4A76_05535, C4A76_05540, C4A76_05545, C4A76_05550, GCA_000374385_01938, C4A76_25830, C4A76_07220, C4A76_08860, GCA_000374385_02502, GCA_000374385_02503, GCA_000374385_02504, C4A76_07225, C4A76_25630, C4A76_22820, C4A76_06615, GCA_000374385_03701, GCA_000374385_03702, GCA_000374385_03703, C4A76_24405, GCA_000374385_03705, C4A76_06310, C4A76_06315, C4A76_03295, GCA_000374385_03967, C4A76_16680, C4A76_17700, C4A76_21070
Fatty acid synthase activity: C4A76_12635, C4A76_12175, C4A76_12165, fabD-2, fabH, fabD-3, C4A76_09160, fabF, fabF-2, fabZ-2, fabI, fabH-2
Mixed, incl. Helix-turn-helix XRE-family like proteins, and Cyclic nucleotide-binding domain: C4A76_02775, C4A76_23085, C4A76_23080, C4A76_03670, C4A76_04645, C4A76_04420, GCA_000374385_00945, C4A76_04405, C4A76_04400, C4A76_04395, C4A76_04385, C4A76_04380, C4A76_23550, C4A76_23530, C4A76_10125, GCA_000374385_01563, C4A76_10065, GCA_000374385_01565, C4A76_10060, C4A76_10055, C4A76_10050, C4A76_09890, C4A76_05535, C4A76_05540, C4A76_05545, C4A76_05550, GCA_000374385_01938, C4A76_25830, C4A76_07220, C4A76_08860, GCA_000374385_02502, GCA_000374385_02503, GCA_000374385_02504, C4A76_07225, C4A76_25630, C4A76_22820, C4A76_06615, C4A76_06310, C4A76_06315, C4A76_03295, GCA_000374385_03967, C4A76_16680, C4A76_17700, C4A76_21070
Mixed, incl. Tetratricopeptide repeats, and Cyclic nucleotide-binding domain: C4A76_02775, C4A76_23085, C4A76_23080, C4A76_03670, C4A76_04645, C4A76_23550, C4A76_23530, C4A76_10125, GCA_000374385_01563, C4A76_10065, GCA_000374385_01565, C4A76_10060, C4A76_10055, C4A76_10050, C4A76_09890, C4A76_05535, C4A76_05540, C4A76_05545, C4A76_05550, GCA_000374385_01938, C4A76_25830, C4A76_07220, C4A76_08860, C4A76_25630, C4A76_22820, C4A76_06615, C4A76_06310, C4A76_06315, C4A76_03295, GCA_000374385_03967, C4A76_16680, C4A76_17700, C4A76_21070
Mixed, incl. Tetratricopeptide repeats, and Cyclic nucleotide-binding domain: C4A76_02775, C4A76_23085, C4A76_23080, C4A76_03670, C4A76_04645, C4A76_23550, C4A76_23530, C4A76_10125, GCA_000374385_01563, C4A76_10065, GCA_000374385_01565, C4A76_10060, C4A76_10055, C4A76_10050, C4A76_09890, C4A76_08860, C4A76_25630, C4A76_22820, C4A76_06615, C4A76_06310, C4A76_06315, C4A76_03295, GCA_000374385_03967, C4A76_16680, C4A76_17700, C4A76_21070
Mixed, incl. Tetratricopeptide repeats, and Peptidase S1C: C4A76_02775, C4A76_03670, C4A76_23550, C4A76_23530, C4A76_10125, C4A76_09890, C4A76_25630, C4A76_22820, C4A76_06615, C4A76_06310, C4A76_06315, C4A76_03295, GCA_000374385_03967, C4A76_16680, C4A76_17700
Mixed, incl. Tetratricopeptide repeats, and Lipase activity: C4A76_02775, C4A76_03670, C4A76_23530, C4A76_10125, C4A76_06615, C4A76_06310, C4A76_06315, GCA_000374385_03967, C4A76_16680, C4A76_17700
Tetratricopeptide repeats, and Lipase activity: C4A76_02775, C4A76_23530, C4A76_06310, C4A76_06315, C4A76_17700
Fatty acid biosynthesis, and Acyl transferase domain: fabD-2, fabH, fabD-3, C4A76_09160, fabF, fabF-2, fabH-2
Cyclic nucleotide-binding domain, and DoxX-like family: GCA_000374385_01565, C4A76_10060, C4A76_10055, C4A76_10050, C4A76_08860
Mixed, incl. SWIM zinc finger, and SNF2, N-terminal: C4A76_04405, C4A76_04400, C4A76_04395, C4A76_04385, C4A76_04380
Mixed, incl. Permuted papain-like amidase enzyme, YaeF/YiiX, C92 family: GCA_000374385_03701, GCA_000374385_03702, GCA_000374385_03703, C4A76_24405, GCA_000374385_03705
Mixed, incl. Capsule synthesis protein, CapA, and Amidohydrolase: GCA_000374385_04451, C4A76_07630, C4A76_07620, C4A76_07615, C4A76_07610, C4A76_07605
Mixed, incl. Tyrosine metabolism, and Aromatic amino acid hydroxylase: C4A76_11595, C4A76_11585, GCA_000374385_00584, C4A76_13100, C4A76_04495, C4A76_12055, C4A76_15450, C4A76_20335, C4A76_20370, C4A76_20375, C4A76_20380, C4A76_20385, C4A76_17885, C4A76_20110, hppD, C4A76_19650
Tyrosine metabolism, and Aromatic amino acid hydroxylase: GCA_000374385_00584, C4A76_04495, C4A76_12055, C4A76_15450, C4A76_20370, C4A76_20375, C4A76_20380, C4A76_20385, C4A76_17885, hppD
Fumarylacetoacetase-like, C-terminal, and Dioxygenase: C4A76_15450, C4A76_20380, C4A76_20385, C4A76_17885, hppD
Mixed, incl. Alanine metabolic process, and tRNA threonylcarbamoyladenosine modification: ald, alr, ald-2, tsaD, rimI, tsaB, C4A76_22585, C4A76_22580, C4A76_22575, cmpA, C4A76_22565, C4A76_22560, C4A76_22555, alr-2, C4A76_22545, GCA_000374385_04234, C4A76_22535
Mixed, incl. Alanine metabolic process, and YqgF/RNase H-like domain: ald, alr, ald-2, C4A76_22565, C4A76_22560, C4A76_22555, alr-2, C4A76_22545, GCA_000374385_04234, C4A76_22535
Mixed, incl. YqgF/RNase H-like domain, and Carbon fixation pathways in prokaryotes: C4A76_22565, C4A76_22560, C4A76_22555, C4A76_22545, GCA_000374385_04234
tRNA threonylcarbamoyladenosine modification, and SprT-like: tsaD, rimI, tsaB, C4A76_22585, C4A76_22580, C4A76_22575
Mostly uncharacterized, incl. DNA-binding HTH domain, TetR-type, and Caprolactam degradation: C4A76_02340, C4A76_02700, C4A76_02705, C4A76_02710, C4A76_12655, C4A76_11495, C4A76_03415, C4A76_25760, C4A76_25755, C4A76_20565, C4A76_17330, C4A76_00580, C4A76_00575, C4A76_15520, C4A76_22395, GCA_000374385_01894, GCA_000374385_01895, C4A76_14205, C4A76_07505, C4A76_17775, C4A76_17780, C4A76_17785, C4A76_17790, C4A76_17880, C4A76_23900, GCA_000374385_02325, GCA_000374385_02326, GCA_000374385_02327, C4A76_08545, C4A76_08455, C4A76_07110, C4A76_07195, C4A76_15830, C4A76_21350, GCA_000374385_03145, C4A76_14275, C4A76_14280, C4A76_14640, GCA_000374385_03258, C4A76_16300, GCA_000374385_03526, C4A76_18500, C4A76_20190, C4A76_20185, C4A76_20000, C4A76_15405, C4A76_15410, C4A76_15415, GCA_000374385_04207, C4A76_15420, C4A76_22480, C4A76_18700, C4A76_05680, C4A76_05670, C4A76_15715, C4A76_15720, C4A76_15725, C4A76_07815, C4A76_23385, C4A76_23380
Mostly uncharacterized, incl. Caprolactam degradation, and Bulb-type lectin domain: C4A76_12655, C4A76_11495, C4A76_03415, C4A76_25760, C4A76_25755, C4A76_17330, C4A76_00580, C4A76_00575, C4A76_15520, C4A76_22395, GCA_000374385_01894, GCA_000374385_01895, C4A76_14205, C4A76_07505, C4A76_08455, C4A76_07110, C4A76_07195, C4A76_14275, C4A76_14280, GCA_000374385_03258, C4A76_16300, GCA_000374385_03526, C4A76_18500, C4A76_22480, C4A76_18700, C4A76_05680, C4A76_05670, C4A76_15715, C4A76_15720, C4A76_15725, C4A76_07815, C4A76_23385, C4A76_23380
Mostly uncharacterized, incl. Pyridoxamine 5-phosphate oxidase, putative, and Pentapeptide repeat: C4A76_12655, C4A76_11495, C4A76_17330, C4A76_00580, C4A76_00575, C4A76_15520, C4A76_22395, C4A76_08455, C4A76_07110, C4A76_14275, C4A76_14280, GCA_000374385_03258, C4A76_16300, GCA_000374385_03526, C4A76_22480, C4A76_05670, C4A76_15715, C4A76_15720, C4A76_15725, C4A76_23385, C4A76_23380
Mixed, incl. Pentapeptide repeat, and FAD-linked oxidase-like, C-terminal: C4A76_12655, C4A76_15520, C4A76_14275, C4A76_14280, GCA_000374385_03526, C4A76_22480, C4A76_15715, C4A76_15720, C4A76_15725, C4A76_23385, C4A76_23380
Pentapeptide repeat, and NAD-dependent epimerase/dehydratase: C4A76_12655, C4A76_15520, C4A76_14275, C4A76_14280, C4A76_22480
Mixed, incl. Pyridoxamine 5-phosphate oxidase, putative, and Beta-lactamase: C4A76_11495, C4A76_17330, C4A76_00580, C4A76_00575, C4A76_22395, C4A76_08455, C4A76_07110, GCA_000374385_03258, C4A76_16300, C4A76_05670
Pyridoxamine 5-phosphate oxidase, putative, and DNA-binding HTH domain, TetR-type, conserved site: C4A76_11495, C4A76_00580, C4A76_00575, C4A76_22395, C4A76_07110
Mixed, incl. Caprolactam degradation, and Bulb-type lectin domain: C4A76_03415, C4A76_25760, C4A76_25755, GCA_000374385_01894, GCA_000374385_01895, C4A76_14205, C4A76_07505, C4A76_07195, C4A76_18500, C4A76_18700, C4A76_05680, C4A76_07815
Caprolactam degradation, and Nitrogen utilization: C4A76_03415, C4A76_07505, C4A76_07195, C4A76_18500, C4A76_07815
Mixed, incl. Tetracyclin repressor-like, C-terminal domain superfamily, and HotDog domain superfamily: C4A76_02340, C4A76_02700, C4A76_02705, C4A76_02710, C4A76_20565, C4A76_17775, C4A76_17780, C4A76_17785, C4A76_17790, C4A76_17880, C4A76_23900, GCA_000374385_02325, GCA_000374385_02326, GCA_000374385_02327, C4A76_08545, C4A76_15830, C4A76_21350, GCA_000374385_03145, C4A76_14640, C4A76_20190, C4A76_20185, C4A76_20000, C4A76_15405, C4A76_15410, C4A76_15415, GCA_000374385_04207, C4A76_15420
Mixed, incl. Tetracyclin repressor-like, C-terminal domain superfamily, and NmrA-like family: C4A76_02340, C4A76_02700, C4A76_02705, C4A76_02710, C4A76_17775, C4A76_17780, C4A76_17785, C4A76_17790, C4A76_21350, GCA_000374385_03145, C4A76_14640, C4A76_20000, C4A76_15405, C4A76_15410, C4A76_15415, GCA_000374385_04207, C4A76_15420
Mixed, incl. HTH-type transcriptional repressor KstR2, C-terminal, and Transcription regulator YsiA, C-terminal: C4A76_02340, C4A76_21350, GCA_000374385_03145, C4A76_14640, C4A76_20000, C4A76_15405, C4A76_15410, C4A76_15415, GCA_000374385_04207, C4A76_15420
HTH-type transcriptional repressor KstR2, C-terminal, and Transcription regulator YsiA, C-terminal: C4A76_02340, C4A76_21350, GCA_000374385_03145, C4A76_14640, C4A76_20000
Mixed, incl. Transcription regulator YsiA, C-terminal, and Glutathione metabolic process: C4A76_15405, C4A76_15410, C4A76_15415, GCA_000374385_04207, C4A76_15420
Mixed, incl. NmrA-like family, and Xenobiotic transport: C4A76_02700, C4A76_02705, C4A76_02710, C4A76_17775, C4A76_17780, C4A76_17785, C4A76_17790
Mixed, incl. Carbon-nitrogen hydrolase, and Oxalate metabolic process: C4A76_20565, C4A76_17880, C4A76_23900, GCA_000374385_02325, GCA_000374385_02326, GCA_000374385_02327, C4A76_08545, C4A76_15830, C4A76_20190, C4A76_20185
Mixed, incl. Carbon-nitrogen hydrolase, and Oxalate metabolic process: C4A76_20565, C4A76_17880, GCA_000374385_02327, C4A76_08545, C4A76_15830
Mixed, incl. Carboxypeptidase, and Protein of unknown function (DUF1343): C4A76_11485, C4A76_11470, C4A76_04225, C4A76_04220, C4A76_04195, C4A76_04180, C4A76_04175, C4A76_04170, C4A76_04115, GCA_000374385_01014, C4A76_04060, C4A76_04055, C4A76_04050, C4A76_04045, C4A76_04040, C4A76_12105, C4A76_05000, C4A76_16455, C4A76_08110, C4A76_08105, C4A76_08100, GCA_000374385_04143, C4A76_25120
Mixed, incl. Peptidase family S66, and Protein of unknown function (DUF1343): C4A76_11485, C4A76_11470, C4A76_04225, C4A76_04220, C4A76_04115, GCA_000374385_01014, C4A76_04060, C4A76_04055, C4A76_04050, C4A76_04045, C4A76_04040, C4A76_12105, C4A76_05000, C4A76_16455, GCA_000374385_04143, C4A76_25120
Protein of unknown function (DUF1343), and Invasin/intimin cell-adhesion fragments: C4A76_04055, C4A76_04050, C4A76_04045, C4A76_04040, C4A76_25120
